L-cysteine biosynthesis in Clostridium novyi NT

Class: Amino-acid biosynthesis. Proteins placed by automatic annotation (unreviewed entries).

Sub-pathway: L-cysteine from L-serine
Step 1 of 2: serine O-acetyltransferase (EC 2.3.1.30). Genes: NT01CX_1391 (A0PYM1)
  L-serine + acetyl-CoA = O-acetyl-L-serine + CoA [RHEA:24560]
Step 2 of 2: cysteine synthase (EC 2.5.1.47). Genes: cysK (NT01CX_0572, A0Q336)
  O-acetyl-L-serine + hydrogen sulfide = L-cysteine + acetate [RHEA:14829]
